Organism: Paraburkholderia largidicola. Proteins placed by automatic annotation (unreviewed entries).

Sub-pathway: S-adenosyl-L-methionine from L-methionine
Step 1 of 1: methionine adenosyltransferase (EC 2.5.1.6). Genes: metK (PPGU16_00720, A0A7I8BEQ2)
  L-methionine + ATP + H2O = S-adenosyl-L-methionine + phosphate + diphosphate [RHEA:21080]

Pathway: S-adenosyl-L-methionine biosynthesis (amino-acid biosynthesis) in Paraburkholderia largidicola.
